# Phenylalanine, tyrosine and tryptophan biosynthesis - Marasmius oreades (fairy-ring mushroom)
KEGG pathway more00400
Organism: Marasmius oreades (fairy-ring mushroom) (Eukaryotes > Fungi > Basidiomycetes > Agaricomycetes)
Genes are placed on KEGG's reference pathway by orthology. The organism may not use every step.
Class: Metabolism > Amino acid metabolism

## Shikimate pathway, phosphoenolpyruvate + erythrose-4P => chorismate (module M00022, complete in this genome)
Step 1: Phosphoenolpyruvate + D-Erythrose 4-phosphate => 2-Dehydro-3-deoxy-D-arabino-heptonate 7-phosphate. Phosphoenolpyruvate + D-Erythrose 4-phosphate + H2O <=> 2-Dehydro-3-deoxy-D-arabino-heptonate 7-phosphate + Orthophosphate (R01826, EC 2.5.1.54). Catalysed by 3-deoxy-7-phosphoheptulonate synthase: E1B28_002001 (66071077), E1B28_012451 (66081526), E1B28_013450 (66082525).
Step 2: 2-Dehydro-3-deoxy-D-arabino-heptonate 7-phosphate => 3-Dehydroquinate. 2-Dehydro-3-deoxy-D-arabino-heptonate 7-phosphate <=> 3-Dehydroquinate + Orthophosphate (R03083, EC 4.2.3.4). Catalysed by pentafunctional AROM polypeptide: E1B28_011414 (66080489).
Step 3: 3-Dehydroquinate <=> 3-Dehydroshikimate. 3-Dehydroquinate <=> 3-Dehydroshikimate + H2O (R03084, EC 4.2.1.10). Catalysed by pentafunctional AROM polypeptide: E1B28_011414.
Step 4: 3-Dehydroshikimate <=> Shikimate. Shikimate + NADP+ <=> 3-Dehydroshikimate + NADPH + H+ (R02413, EC 1.1.1.25). Catalysed by pentafunctional AROM polypeptide: E1B28_011414.
Step 5: Shikimate => Shikimate 3-phosphate. ATP + Shikimate <=> ADP + Shikimate 3-phosphate (R02412, EC 2.7.1.71). Catalysed by pentafunctional AROM polypeptide: E1B28_011414.
Step 6: Shikimate 3-phosphate <=> 5-O-(1-Carboxyvinyl)-3-phosphoshikimate. Phosphoenolpyruvate + Shikimate 3-phosphate <=> Orthophosphate + 5-O-(1-Carboxyvinyl)-3-phosphoshikimate (R03460, EC 2.5.1.19). Catalysed by pentafunctional AROM polypeptide: E1B28_011414.
Step 7: 5-O-(1-Carboxyvinyl)-3-phosphoshikimate => Chorismate. 5-O-(1-Carboxyvinyl)-3-phosphoshikimate <=> Chorismate + Orthophosphate (R01714, EC 4.2.3.5). Catalysed by chorismate synthase: E1B28_009877 (66078953).

## Tryptophan biosynthesis, chorismate => tryptophan (module M00023, complete in this genome)
Step 1: Chorismate => Anthranilate. Chorismate + Ammonia <=> Anthranilate + Pyruvate + H2O (R00985, EC 4.1.3.27). Catalysed by anthranilate synthase component I: E1B28_008643 (66077719); anthranilate synthase / indole-3-glycerol phosphate synthase / phosphoribosylanthranilate isomerase: E1B28_010068 (66079144). Alternatively: Chorismate + L-Glutamine <=> Anthranilate + Pyruvate + L-Glutamate (R00986, EC 4.1.3.27). Catalysed by anthranilate synthase component I: E1B28_008643; anthranilate synthase / indole-3-glycerol phosphate synthase / phosphoribosylanthranilate isomerase: E1B28_010068.
Step 2: Anthranilate <=> N-(5-Phospho-D-ribosyl)anthranilate. N-(5-Phospho-D-ribosyl)anthranilate + Diphosphate <=> Anthranilate + 5-Phospho-alpha-D-ribose 1-diphosphate (R01073, EC 2.4.2.18). Catalysed by anthranilate phosphoribosyltransferase: E1B28_002568 (66071644), E1B28_012907 (66081982).
Step 3: N-(5-Phospho-D-ribosyl)anthranilate <=> 1-(2-Carboxyphenylamino)-1-deoxy-D-ribulose 5-phosphate (R03509, EC 5.3.1.24). Catalysed by anthranilate synthase / indole-3-glycerol phosphate synthase / phosphoribosylanthranilate isomerase: E1B28_010068.
Step 4: 1-(2-Carboxyphenylamino)-1-deoxy-D-ribulose 5-phosphate <=> Indoleglycerol phosphate. 1-(2-Carboxyphenylamino)-1-deoxy-D-ribulose 5-phosphate <=> Indoleglycerol phosphate + CO2 + H2O (R03508, EC 4.1.1.48). Catalysed by anthranilate synthase / indole-3-glycerol phosphate synthase / phosphoribosylanthranilate isomerase: E1B28_010068.
Step 5: Indoleglycerol phosphate <=> L-Tryptophan. L-Serine + Indoleglycerol phosphate <=> L-Tryptophan + D-Glyceraldehyde 3-phosphate + H2O (R02722, EC 4.2.1.20). Catalysed by tryptophan synthase: TRP1 (66078448).

## Tyrosine biosynthesis, chorismate => HPP => tyrosine (module M00025, complete in this genome)
Step 1: Chorismate <=> Prephenate (R01715, EC 5.4.99.5). Catalysed by chorismate mutase: E1B28_012403 (66081478).
Step 2: Prephenate <=> 3-(4-Hydroxyphenyl)pyruvate. Prephenate + NADP+ <=> 3-(4-Hydroxyphenyl)pyruvate + CO2 + NADPH + H+ (R01730, EC 1.3.1.13). Catalysed by prephenate dehydrogenase (NADP+): E1B28_000324 (66069400).
Step 3: 3-(4-Hydroxyphenyl)pyruvate <=> L-Tyrosine. L-Tyrosine + 2-Oxoglutarate <=> 3-(4-Hydroxyphenyl)pyruvate + L-Glutamate (R00734, EC 2.6.1.1, 2.6.1.5, 2.6.1.57, 2.6.1.9). Catalysed by histidinol-phosphate aminotransferase: E1B28_011417 (66080492); aromatic amino acid aminotransferase I / 2-aminoadipate transaminase: E1B28_013419 (66082494); aspartate aminotransferase, mitochondrial: GOT2 (66070206).

## Further reactions
* Phenylpyruvate <=> L-Phenylalanine. L-Phenylalanine + 2-Oxoglutarate <=> Phenylpyruvate + L-Glutamate (R00694, EC 2.6.1.1, 2.6.1.5, 2.6.1.57, 2.6.1.9). Catalysed by histidinol-phosphate aminotransferase: E1B28_011417; aromatic amino acid aminotransferase I / 2-aminoadipate transaminase: E1B28_013419; aspartate aminotransferase, mitochondrial: GOT2.

## Modules complete in this genome
* Shikimate pathway, phosphoenolpyruvate + erythrose-4P => chorismate (M00022)
* Tryptophan biosynthesis, chorismate => tryptophan (M00023)
* Tyrosine biosynthesis, chorismate => HPP => tyrosine (M00025)
